A KEGG organism pathway
Organism: Mycoplasma yeatsii (Prokaryotes > Bacteria > Mycoplasmatota > Mycoplasma)
The steps and any description are KEGG's general ones. This genome's genes are matched to them by orthology.

## Genes
- uvrA (MYE_00785): excinuclease ABC subunit A [K03701]
- uvrB (MYE_00780): excinuclease ABC subunit B [K03702]
- uvrC (MYE_02100): excinuclease ABC subunit C [K03703]
- pcrA (MYE_00890): ATP-dependent DNA helicase PcrA [K03657; EC 5.6.2.4]
- polA (MYE_03150): DNA polymerase I [K02335; EC 2.7.7.7]
- ligA (MYE_00920): NAD-dependent DNA ligase [K01972; EC 6.5.1.2]

The pathway described above: Nucleotide excision repair - Mycoplasma yeatsii
KEGG pathway myt03420
Class: Genetic Information Processing > Replication and repair

Nucleotide excision repair (NER) is a mechanism to recognize and repair bulky DNA damage caused by compounds, environmental carcinogens, and exposure to UV-light. In humans hereditary defects in the NER pathway are linked to at least three diseases: xeroderma pigmentosum (XP), Cockayne syndrome (CS), and trichothiodystrophy (TTD). The repair of damaged DNA involves at least 30 polypeptides within two different sub-pathways of NER known as transcription-coupled repair (TCR-NER) and global genome repair (GGR-NER). TCR refers to the expedited repair of lesions located in the actively transcribed strand of genes by RNA polymerase II (RNAP II). In GGR-NER the first step of damage recognition involves XPC-hHR23B complex together with XPE complex (in prokaryotes, uvrAB complex). The following steps of GGR-NER and TCR-NER are similar.
